Enterobactin biosynthesis in Alkalimonas amylolytica

Class: Siderophore biosynthesis. Proteins placed by automatic annotation (unreviewed entries).

Member. Genes: SAMN04488051_1178 (A0A1H4G2Z4)
  apo-[peptidyl-carrier protein] + CoA = holo-[peptidyl-carrier protein] + adenosine 3',5'-bisphosphate + H(+) [RHEA:46228]
  apo-[aryl-carrier protein] + CoA = holo-[aryl-carrier protein] + adenosine 3',5'-bisphosphate + H(+) [RHEA:48404]
